Polyprenyl Metabolism in Gordonia aichiensis NBRC 108223
Subsystem of EMBL GEMs Gordonia aichiensis NBRC 108223, a genome-scale metabolic model of Gordonia aichiensis NBRC 108223. It holds 4 reactions and 1 gene.
The model file names no subsystems; reactions are grouped by the subsystem or pathway that their identifiers have in BiGG, VMH, KEGG or MetaCyc, so a group may be only a fragment of its pathway.

reaction | equation | compartment | EC | gene rule | PMID
DCPDPS | Farnesyl diphosphate + 7 Isopentenyl diphosphate → 7 Diphosphate + (E,E,E,E,E,E,E,Z,Z) Decaprenyl diphosphate | cytosol | - | - | -
UDPDPS2 | Isopentenyl diphosphate + (E,E,E,E,E,E,E,Z,Z) Decaprenyl diphosphate → Diphosphate + Undecaprenyl diphosphate | cytosol | - | WP_040519613.1 | -
DPPS: Decaprenyl synthase | Farnesyl diphosphate + 7 Isopentenyl diphosphate → 7 Diphosphate + All trans Decaprenyl diphosphate | cytosol | 2.5.1.91 | - | -
UDPDPS: Undecaprenyl-diphosphate synthase | Isopentenyl diphosphate + All trans Decaprenyl diphosphate → Diphosphate + Undecaprenyl diphosphate | cytosol | - | WP_040519613.1 | -